A KEGG organism pathway
Organism: Glutamicibacter arilaitensis (Prokaryotes > Bacteria > Actinomycetota > Glutamicibacter)
Projected from a reference pathway through KEGG orthologs, so not all of it need apply to this organism.

## Reaction sequence 1 (genes listed for only part of it)
1. Pyruvate => (R)-2-Methylmalate. Reaction R07399. No gene is listed for this step.
2. (R)-2-Methylmalate <=> 2-Methylmaleate. (R)-2-Methylmalate <=> 2-Methylmaleate + H2O (R03896, EC 4.2.1.35). Catalysed by 3-isopropylmalate/(R)-2-methylmalate dehydratase large subunit: leuC (AARI_14350); 3-isopropylmalate/(R)-2-methylmalate dehydratase small subunit: leuD (AARI_14360).
3. 2-Methylmaleate <=> D-erythro-3-Methylmalate. 2-Methylmaleate + H2O <=> D-erythro-3-Methylmalate (R03898, EC 4.2.1.35). Catalysed by 3-isopropylmalate/(R)-2-methylmalate dehydratase large subunit: leuC; 3-isopropylmalate/(R)-2-methylmalate dehydratase small subunit: leuD.
4. D-erythro-3-Methylmalate <=> 2-Oxobutanoate. 2-Oxobutanoate + CO2 + NADH + H+ <=> D-erythro-3-Methylmalate + NAD+ (R00994, EC 1.1.1.85). Catalysed by 3-isopropylmalate dehydrogenase: leuB (AARI_14240).

## Further reactions
- Pyruvate => (S)-2-Acetolactate. (S)-2-Acetolactate + CO2 <=> 2 Pyruvate (R00226, EC 2.2.1.6). Catalysed by acetolactate synthase I/II/III large subunit: AARI_01620, AARI_02260, AARI_05820, ilvB (AARI_13790); acetolactate synthase I/III small subunit: ilvN (AARI_13800).
- Itaconate <=> Itaconyl-CoA. ATP + Itaconate + CoA <=> ADP + Orthophosphate + Itaconyl-CoA (R02404, EC 6.2.1.5). Catalysed by succinyl-CoA synthetase alpha subunit: sucD (AARI_05700); succinyl-CoA synthetase beta subunit: sucC (AARI_05690).

This pathway is C5-Branched dibasic acid metabolism - Glutamicibacter arilaitensis.
KEGG pathway aai00660
Class: Metabolism > Carbohydrate metabolism
